Organism: Spirodela polyrhiza
Source: MapMan bin assignment (MapMan store resource 545)

Genes assigned to this bin (1):
- spipo4g0071700

MapMan bin: Protein homeostasis > ubiquitin-proteasome system > N-degron pathways > Pro/N-degron pathway > GID ubiquitination complex > component RanBPM/GID1
Identifier: 19.2.1.3.1.1
Parent bin: Protein homeostasis > ubiquitin-proteasome system > N-degron pathways > Pro/N-degron pathway > GID ubiquitination complex
